IMP biosynthesis via de novo pathway in Methanolacinia petrolearia DSM 11571

Class: Purine metabolism. Proteins placed by automatic annotation (unreviewed entries).

Sub-pathway: 5-amino-1-(5-phospho-D-ribosyl)imidazole-4-carboxamide from 5-amino-1-(5-phospho-D-ribosyl)imidazole-4-carboxylate
Step 1 of 2: phosphoribosylaminoimidazolesuccinocarboxamide synthase (EC 6.3.2.6). Genes: purC (Mpet_0715, E1RIH6)
  5-amino-1-(5-phospho-D-ribosyl)imidazole-4-carboxylate + L-aspartate + ATP = (2S)-2-[5-amino-1-(5-phospho-beta-D-ribosyl)imidazole-4-carboxamido]succinate + ADP + phosphate + 2 H(+) [RHEA:22628]
Step 2 of 2: adenylosuccinate lyase (EC 4.3.2.2). Genes: Mpet_1919 (E1RJ00)
  (2S)-2-[5-amino-1-(5-phospho-beta-D-ribosyl)imidazole-4-carboxamido]succinate = 5-amino-1-(5-phospho-beta-D-ribosyl)imidazole-4-carboxamide + fumarate [RHEA:23920]
  N(6)-(1,2-dicarboxyethyl)-AMP = fumarate + AMP [RHEA:16853]

Sub-pathway: IMP from 5-formamido-1-(5-phospho-D-ribosyl)imidazole-4-carboxamide
Step 1 of 1: IMP cyclohydrolase (EC 3.5.4.10); phosphoribosylaminoimidazolecarboxamide formyltransferase (EC 2.1.2.3). Genes: Mpet_0670 (E1RID1)
  IMP + H2O = 5-formamido-1-(5-phospho-D-ribosyl)imidazole-4-carboxamide [RHEA:18445]
  (6R)-10-formyltetrahydrofolate + 5-amino-1-(5-phospho-beta-D-ribosyl)imidazole-4-carboxamide = 5-formamido-1-(5-phospho-D-ribosyl)imidazole-4-carboxamide + (6S)-5,6,7,8-tetrahydrofolate [RHEA:22192]

Sub-pathway: N(1)-(5-phospho-D-ribosyl)glycinamide from 5-phospho-alpha-D-ribose 1-diphosphate
Step 1 of 2: amidophosphoribosyltransferase (EC 2.4.2.14). Genes: purF (Mpet_2658, E1RG87)
  5-phospho-beta-D-ribosylamine + L-glutamate + diphosphate = 5-phospho-alpha-D-ribose 1-diphosphate + L-glutamine + H2O [RHEA:14905]
Step 2 of 2: phosphoribosylamine--glycine ligase (EC 6.3.4.13). Genes: purD (Mpet_1314, E1REB1)
  5-phospho-beta-D-ribosylamine + glycine + ATP = N(1)-(5-phospho-beta-D-ribosyl)glycinamide + ADP + phosphate + H(+) [RHEA:17453]

Sub-pathway: N(2)-formyl-N(1)-(5-phospho-D-ribosyl)glycinamide from N(1)-(5-phospho-D-ribosyl)glycinamide (10-formyl THF route)
Step 1 of 1: phosphoribosylglycinamide formyltransferase 1 (EC 2.1.2.2). Genes: Mpet_1842 (E1RIK2)
  N(1)-(5-phospho-beta-D-ribosyl)glycinamide + (6R)-10-formyltetrahydrofolate = N(2)-formyl-N(1)-(5-phospho-beta-D-ribosyl)glycinamide + (6S)-5,6,7,8-tetrahydrofolate + H(+) [RHEA:15053]

Sub-pathway: 5-amino-1-(5-phospho-D-ribosyl)imidazole from N(2)-formyl-N(1)-(5-phospho-D-ribosyl)glycinamide
Step 1 of 2: phosphoribosylformylglycinamidine synthase (EC 6.3.5.3). Genes: purL (Mpet_0587, E1RHQ2), purS (Mpet_0716, E1RIH7)
  N(2)-formyl-N(1)-(5-phospho-beta-D-ribosyl)glycinamide + L-glutamine + ATP + H2O = 2-formamido-N(1)-(5-O-phospho-beta-D-ribosyl)acetamidine + L-glutamate + ADP + phosphate + H(+) [RHEA:17129]
Step 1 of 2: phosphoribosylformylglycinamidine synthase (EC 6.3.5.3); glutaminase (EC 3.5.1.2). Genes: purQ (Mpet_0717, E1RIH8)
  N(2)-formyl-N(1)-(5-phospho-beta-D-ribosyl)glycinamide + L-glutamine + ATP + H2O = 2-formamido-N(1)-(5-O-phospho-beta-D-ribosyl)acetamidine + L-glutamate + ADP + phosphate + H(+) [RHEA:17129]
  L-glutamine + H2O = L-glutamate + NH4(+) [RHEA:15889]
Step 2 of 2: phosphoribosylformylglycinamidine cyclo-ligase (EC 6.3.3.1). Genes: purM (Mpet_2651, E1RG80)
  2-formamido-N(1)-(5-O-phospho-beta-D-ribosyl)acetamidine + ATP = 5-amino-1-(5-phospho-beta-D-ribosyl)imidazole + ADP + phosphate + H(+) [RHEA:23032]
